158841.3 (emmamglass/ProbioticsAndWomensHealth): Purine metabolism
Organism: Leminorella richardii
79 reactions and 109 genes.
The model file names no subsystems; reactions are grouped by the subsystem or pathway that their identifiers have in BiGG, VMH, KEGG or MetaCyc, so a group may be only a fragment of its pathway.
Identifiers like lse:F1C12_08755 are KEGG genes, often of other species, which seem to stand in for this genome's matching genes.

1. Sulfate Adenylyltransferase, EC 2.7.7.4
   PPi + APS -> ATP + Sulfate  (cytosol)
   Genes: lse:F1C12_08755 or anc:GBB76_10480 or mee:DA075_27050 or noh:G5V57_07140 or lri:NCTC12151_01224 or ssam:E3D00_04020 or nio:NITINOP_1277 or cad:Curi_c25190 or gao:A2G06_08380 or brr:C1N80_09495 or lri:NCTC12151_01223 or maqu:Maq22A_c18930

2. Adenylylsulfate Kinase, EC 2.7.1.25
   ATP + APS <-> 3-phosphoadenylylsulfate + ADP + H+  (cytosol)
   Genes: anc:GBB76_10480 or noh:G5V57_07140 or ssam:E3D00_04020 or nio:NITINOP_1277 or cad:Curi_c25190 or lri:NCTC12151_01225

3. Adenylate Cyclase, Nucleus, EC 4.6.1.1
   ATP -> PPi + H+ + cAMP  (cytosol)
   Genes: meso:BSQ44_06400 or ter:Tery_3412 or sulr:B649_05835 or bof:FQV39_14950 or dat:HRM2_24460 or dfe:Dfer_0962 or rpon:G3256_03585 or lfs:HFV01_24045 or lep:Lepto7376_4199 or oac:Oscil6304_5106 or len:LEP3755_10520 or fri:FraEuI1c_6737 or rpe:RPE_4549 or lri:NCTC12151_03569 or synp:Syn7502_01293

4. Adenosine 3',5'-Phosphate 5'-Nucleotidohydrolase, Nucleus, EC 3.1.4.17, 3.1.4.53
   cAMP + H2O -> AMP + H+  (cytosol)
   Genes: eio:H9L01_08020 or lri:NCTC12151_02758 or fsy:FsymDg_3445 or rfs:C1I64_15250

5. Guanylate Cyclase, Nucleus, EC 4.6.1.1, 4.6.1.2
   GTP -> cGMP + PPi + H+  (cytosol)
   Genes: meso:BSQ44_06400 or ter:Tery_3412 or sulr:B649_05835 or bof:FQV39_14950 or dat:HRM2_24460 or dfe:Dfer_0962 or rpon:G3256_03585 or lfs:HFV01_24045 or lep:Lepto7376_4199 or oac:Oscil6304_5106 or len:LEP3755_10520 or fri:FraEuI1c_6737 or rpe:RPE_4549 or lri:NCTC12151_03569 or synp:Syn7502_01293

6. (S)-Ureidoglycolate:NADP+ oxidoreductase, EC 1.1.1.154
   Ureidoglycolate + NADP <-> Oxalurate + NADPH + H+  (cytosol)
   Genes: lri:NCTC12151_02780

7. (S)-Ureidoglycolate:NAD+ oxidoreductase, EC 1.1.1.154, 1.1.1.350
   NAD + Ureidoglycolate <-> Oxalurate + NADH + H+  (cytosol)
   Genes: lri:NCTC12151_02780

8. 1-(5'-Phosphoribosyl)-5-Amino-4-Imidazolecarboxamide:Pyrophosphate Phosphoribosyltransferase, EC 2.4.2.7
   5-Amino-4-imidazolecarboxyamide + PRPP -> AICAR + PPi + H+  (cytosol)
   Genes: syf:Synpcc7942_2454 or lri:NCTC12151_01188

9. 10-Formyltetrahydrofolate:5'-phosphoribosyl-5-amino-4-, EC 2.1.2.3
   10-Formyltetrahydrofolate + AICAR <-> Tetrahydrofolate + FAICAR  (cytosol)
   Genes: lri:NCTC12151_00421

10. Phosphoribosylglycinamide Formyltransferase, EC 2.1.2.2
   10-Formyltetrahydrofolate + GAR <-> H+ + Tetrahydrofolate + N-Formyl-GAR  (cytosol)
   Genes: lri:NCTC12151_00967

11. Phosphoribosylformylglycinamidine Synthase, EC 6.3.5.3
   N-Formyl-GAR + H2O + ATP + L-Glutamine -> 5'-Phosphoribosylformylglycinamidine + ADP + Phosphate + L-Glutamate + H+  (cytosol)
   Genes: hco:LOKO_01542 or lri:NCTC12151_00847

12. Phosphoribosylformylglycinamidine Cyclo-Ligase, EC 6.3.3.1
   ATP + 5'-Phosphoribosylformylglycinamidine <-> AIR + ADP + Phosphate + H+  (cytosol)
   Genes: lri:NCTC12151_00968

13. 5-Amino-1-(5-Phospho-D-Ribosyl)Imidazole:Carbon-Dioxide Ligase (Adp-Forming), EC 6.3.4.18
   ATP + H2CO3 + AIR -> 5-phosphoribosyl-5-carboxyaminoimidazole + ADP + Phosphate + 2 H+  (cytosol)
   Genes: prag:EKN56_11205 or lri:NCTC12151_02296

14. IMP 1,2-hydrolase (decyclizing), EC 2.1.2.3, 3.5.4.10
   FAICAR -> H2O + IMP  (cytosol)
   Genes: lri:NCTC12151_00421

15. ADENYLOSUCCINATE-SYNTHASE-RXN, EC 6.3.4.4
   GTP + L-Aspartate + IMP -> Phosphate + GDP + Adenylosuccinate + 2 H+  (cytosol)
   Genes: lri:NCTC12151_03108

16. 6-N-(1,2-dicarboxyethyl)AMP AMP-lyase, EC 4.3.2.2
   Adenylosuccinate <-> AMP + Fumarate  (cytosol)
   Genes: lri:NCTC12151_01535 or psts:E05_36400 or cje:Cj1394

17. 6-N-(1,2-Dicarboxyethyl)Amp Amp-Lyase, EC 4.3.2.2
   SAICAR <-> Fumarate + AICAR  (cytosol)
   Genes: lri:NCTC12151_01535 or psts:E05_36400 or cje:Cj1394

18. IMP dehydrogenase, EC 1.1.1.205
   H2O + NAD + IMP <-> NADH + H+ + XMP  (cytosol)
   Genes: hla:Hlac_1209 or lri:NCTC12151_00892

19. Gmp Synthetase, EC 6.3.4.1, 6.3.5.2
   XMP + ATP + NH3 -> AMP + GMP + PPi + 3 H+  (cytosol)
   Genes: lri:NCTC12151_00893

20. 5'-AMP nucleotidase, EC 3.1.3.5
   H2O + GMP <-> Phosphate + Guanosine  (cytosol)
   Genes: lri:NCTC12151_01114 or csh:Closa_3590 or lri:NCTC12151_02064 or bana:BARAN1_0251

21. Guanosine ribohydrolase, EC 3.2.2.1
   Guanosine + H2O <-> beta-D-Ribofuranose + Guanine  (cytosol)
   Genes: lri:NCTC12151_01991 or lri:NCTC12151_01619 or sfo:Z042_13785

22. Diphosphate 5-Phospho-Alpha-D-Ribosyltransferase, EC 2.4.2.22, 2.4.2.7, 2.4.2.8
   Guanine + PRPP -> PPi + H+ + GMP  (cytosol)
   Genes: syf:Synpcc7942_2454 or lri:NCTC12151_01102 or lri:NCTC12151_01188 or lri:NCTC12151_00931

23. Guanylate Kinase, EC 2.7.4.8
   ATP + H+ + GMP <-> ADP + GDP  (cytosol)
   Genes: lri:NCTC12151_00059

24. Inosine-5'-Phosphate:Nadp+ Oxidoreductase (Aminating), EC 1.6.6.8, 1.7.1.7
   NADPH + 2 H+ + GMP -> NADP + NH3 + IMP  (cytosol)
   Genes: lri:NCTC12151_02596

25. 5'-AMP nucleotidase, EC 3.1.3.5, 3.1.3.99
   H2O + IMP <-> Phosphate + Inosine  (cytosol)
   Genes: lri:NCTC12151_01114 or csh:Closa_3590 or lri:NCTC12151_02064 or bana:BARAN1_0251

26. Inosinase, EC 3.2.2.1, 3.2.2.2
   Inosine + H2O <-> HYXN + beta-D-Ribofuranose  (cytosol)
   Genes: lri:NCTC12151_01991 or lri:NCTC12151_01619 or sfo:Z042_13785

27. Adenine aminohydrolase, EC 3.5.4.2
   H2O + H+ + Adenine <-> HYXN + NH3  (cytosol)
   Genes: lri:NCTC12151_01588 or lri:NCTC12151_01589 or lri:NCTC12151_03460 or acin:CBP34_04590

28. Hypoxanthine Phosphoribosyltransferase, EC 2.4.2.8
   PRPP + HYXN -> PPi + H+ + IMP  (cytosol)
   Genes: lri:NCTC12151_00931

29. Inosine:Phosphate Alpha-D-Ribosyltransferase, EC 2.4.2.1, 2.4.2.15
   HYXN + Ribose 1-phosphate -> Phosphate + Inosine  (cytosol)
   Genes: lri:NCTC12151_01879

30. N-Ribosyladenine Ribohydrolase, EC 3.2.2.1, 3.2.2.7
   Adenosine + H2O <-> Adenine + beta-D-Ribofuranose  (cytosol)
   Genes: lri:NCTC12151_01991 or lri:NCTC12151_01619 or sfo:Z042_13785

31. ADENPRIBOSYLTRAN-RXN, EC 2.4.2.7, 2.4.2.8
   PRPP + Adenine -> PPi + AMP + H+  (cytosol)
   Genes: syf:Synpcc7942_2454 or lri:NCTC12151_01188 or lri:NCTC12151_00931

32. Amp Phosphoribohydrolase, EC 3.2.2.4
   H2O + AMP <-> alpha-D-Ribose 5-phosphate + Adenine  (cytosol)
   Genes: lri:NCTC12151_00696 or lri:NCTC12151_01742

33. Purine Nucleoside Phosphorylase, EC 2.4.2.1
   Phosphate + Adenosine <-> Adenine + Ribose 1-phosphate  (cytosol)
   Genes: lri:NCTC12151_01879

34. Xanthosine:Orthophosphate Ribosyltransferase, EC 2.4.2.-, 2.4.2.1
   XAN + Ribose 1-phosphate -> Phosphate + Xanthosine  (cytosol)
   Genes: lri:NCTC12151_02568 or lri:NCTC12151_01879

35. RXN0-363, EC 3.2.2.1, 3.2.2.8
   H2O + Xanthosine <-> D-Ribose + XAN  (cytosol)
   Genes: lri:NCTC12151_01619 or sfo:Z042_13785

36. Xmp:Pyrophosphate Phosphoribosyltransferase, EC 2.4.2.22, 2.4.2.8
   XAN + PRPP -> PPi + H+ + XMP  (cytosol)
   Genes: lri:NCTC12151_01102 or lri:NCTC12151_00931

37. GMP synthase, EC 6.3.5.2
   H2O + ATP + L-Glutamine + XMP -> PPi + AMP + L-Glutamate + 3 H+ + GMP  (cytosol)
   Genes: lri:NCTC12151_00893

38. Xanthosine 5'-Phosphate Phosphohydrolase, EC 3.1.3.5
   H2O + XMP -> Xanthosine + Phosphate  (cytosol)
   Genes: lri:NCTC12151_01114 or csh:Closa_3590 or lri:NCTC12151_02064 or bana:BARAN1_0251

39. Purine Nucleoside Phosphorylase, EC 2.4.2.1, 2.4.2.15
   Guanine + Ribose 1-phosphate -> Phosphate + Guanosine  (cytosol)
   Genes: lri:NCTC12151_01879

40. Gtp Diphosphokinase, EC 2.7.6.5
   ATP + GTP <-> Guanosine 5'-triphosphate,3'-diphosphate + AMP + 2 H+  (cytosol)
   Genes: lri:NCTC12151_00057 or lri:NCTC12151_02418

41. Guanosine-5'-Triphosphate,3'-Diphosphate Pyrophosphatase, EC 3.6.1.11, 3.6.1.40
   H2O + Guanosine 5'-triphosphate,3'-diphosphate -> Phosphate + H+ + Guanosine 3',5'-bis(diphosphate)  (cytosol)
   Genes: cthi:THC_1650 or tid:Thein_0147 or mpy:Mpsy_0378 or lri:NCTC12151_01481 or lri:NCTC12151_03597

42. Guanosine-3',5'-bis(diphosphate) 3'-pyrophosphohydrolase, EC 3.1.7.2
   Guanosine 3',5'-bis(diphosphate) + H2O -> PPi + GDP  (cytosol)
   Genes: lri:NCTC12151_00057 or epy:EpC_36140

43. 5-carboxyamino-1-(5-phospho-D-ribosyl)imidazole carboxymutase, EC 5.4.99.18
   5'-Phosphoribosyl-4-carboxy-5-aminoimidazole -> 5-phosphoribosyl-5-carboxyaminoimidazole + H+  (cytosol)
   Genes: lri:NCTC12151_02295

44. 3.6.4.9-RXN, EC 3.6.1.15, 3.6.1.3, 3.6.1.5
   H2O + ATP -> ADP + Phosphate + H+  (cytosol)
   Genes: lri:NCTC12151_02417 or cno:NT01CX_2320 or dde:Dde_0495 or gps:C427_1952 or saci:Sinac_7086 or mms:mma_3525 or lri:NCTC12151_01204 or egv:EGCR1_09505

45. GTP diphosphohydrolase (diphosphate-forming), EC 3.6.1.19, 3.6.1.8
   H2O + GTP -> PPi + 2 H+ + GMP  (cytosol)
   Genes: lri:NCTC12151_02417 or lri:NCTC12151_00513 or cst:CLOST_0588

46. ATP Pyrophosphatase, EC 3.6.1.8
   H2O + ATP -> PPi + AMP + 2 H+  (cytosol)
   Genes: lri:NCTC12151_02417

47. GTP:pyruvate 2-O-phosphotransferase, EC 2.7.1.40
   GDP + Phosphoenolpyruvate + H+ <-> Pyruvate + GTP  (cytosol)
   Genes: lri:NCTC12151_01860 or lri:NCTC12151_01983

48. dATP:pyruvate O2-phosphotransferase, EC 2.7.1.40
   dGDP + Phosphoenolpyruvate + H+ <-> dGTP + Pyruvate  (cytosol)
   Genes: lri:NCTC12151_01860 or lri:NCTC12151_01983

49. dATP:pyruvate 2-O-phosphotransferase, EC 2.7.1.40
   dADP + Phosphoenolpyruvate + H+ <-> dATP + Pyruvate  (cytosol)
   Genes: lri:NCTC12151_01860 or lri:NCTC12151_01983

50. Dadp Phosphotransferase, EC 2.7.4.6
   ATP + dADP <-> ADP + dATP  (cytosol)
   Genes: lri:NCTC12151_00879

51. 2'-Deoxyguanosine 5'-triphosphate diphosphohydrolase, EC 3.6.1.-, 3.6.1.19
   H2O + dGTP -> dGMP + PPi + 2 H+  (cytosol)
   Genes: lri:NCTC12151_00513 or cst:CLOST_0588

52. 2'-Deoxyguanosine 5'-monophosphate phosphohydrolase, EC 3.1.3.5
   H2O + dGMP -> Deoxyguanosine + Phosphate  (cytosol)
   Genes: lri:NCTC12151_01114 or csh:Closa_3590 or lri:NCTC12151_02064 or bana:BARAN1_0251 or lri:NCTC12151_01240

53. dGTP triphosphohydrolase, EC 3.1.5.1
   H2O + dGTP <-> Deoxyguanosine + H+ + Triphosphate  (cytosol)
   Genes: lri:NCTC12151_02571

54. Dgmp Phosphotransferase, EC 2.7.4.12, 2.7.4.8
   ATP + H+ + dGMP <-> ADP + dGDP  (cytosol)
   Genes: lri:NCTC12151_00059

55. 2'-Deoxyguanosine 5'-diphosphate:oxidized-thioredoxin, EC 1.17.4.1
   GDP + trdrd <-> H2O + dGDP + trdox  (cytosol)
   Genes: lri:NCTC12151_01294 or mthn:4412656_03530 or lri:NCTC12151_01295

56. Dgdp Phosphotransferase, EC 2.7.4.6
   ATP + dGDP <-> ADP + dGTP  (cytosol)
   Genes: lri:NCTC12151_00879

57. 2'-Deoxyadenosine 5'-diphosphate:oxidized-thioredoxin, EC 1.17.4.1
   ADP + trdrd <-> H2O + dADP + trdox  (cytosol)
   Genes: lri:NCTC12151_01294 or mthn:4412656_03530 or lri:NCTC12151_01295

58. Atp:Damp Phosphotransferase, EC 2.7.4.11, 2.7.4.3
   ATP + H+ + dAMP <-> ADP + dADP  (cytosol)
   Genes: lri:NCTC12151_01193

59. XTP pyrophosphohydrolase, EC 3.6.1.-, 3.6.1.19, 3.6.1.66
   XTP + H2O -> PPi + 2 H+ + XMP  (cytosol)
   Genes: lri:NCTC12151_00513 or cst:CLOST_0588

60. 5'-Nucleotidase, EC 3.1.3.5
   H2O + AMP -> Phosphate + Adenosine  (cytosol)
   Genes: lri:NCTC12151_01114 or csh:Closa_3590 or lri:NCTC12151_02064 or bana:BARAN1_0251

61. 2'-Deoxyadenosine 5'-monophosphate phosphohydrolase, EC 3.1.3.5
   dAMP + H2O -> Deoxyadenosine + Phosphate  (cytosol)
   Genes: lri:NCTC12151_01114 or csh:Closa_3590 or lri:NCTC12151_02064 or bana:BARAN1_0251 or lri:NCTC12151_01240

62. ATP:IDP phosphotransferase, EC 2.7.4.6
   ATP + IDP <-> ADP + ITP  (cytosol)
   Genes: lri:NCTC12151_00879

63. Inosine 5'-triphosphate pyrophosphohydrolase, EC 3.6.1.-, 3.6.1.19, 3.6.1.8
   ITP + H2O -> PPi + 2 H+ + IMP  (cytosol)
   Genes: lri:NCTC12151_02417 or lri:NCTC12151_00513 or cst:CLOST_0588

64. ATP:ADP phosphatransferase
   ->
   Genes: lri:NCTC12151_00879 Closed in the default model.

65. Gdp Phosphotransferase, EC 2.7.4.6
   ATP + GDP <-> ADP + GTP  (cytosol)
   Genes: lri:NCTC12151_00879

66. Atp:Didp Phosphotransferase, EC 2.7.4.6
   dIDP + ATP <-> dITP + ADP  (cytosol)
   Genes: lri:NCTC12151_00879

67. 2'-Deoxyinosine-5'-triphosphate pyrophosphohydrolase, EC 3.6.1.-, 3.6.1.19
   dITP + H2O -> dIMP + PPi + 2 H+  (cytosol)
   Genes: lri:NCTC12151_00513 or cst:CLOST_0588

68. Adp-Ribose Pyrophosphatase, EC 3.6.1.-, 3.6.1.13, 3.6.1.21
   ADPribose + H2O -> AMP + 2 H+ + ribose-5-phosphate  (cytosol)
   Genes: lri:NCTC12151_02761 or lri:NCTC12151_00249

69. Urate,Nadh:Oxygen Oxidoreductase (5-Hydroxyisourate Forming), EC 1.14.13.113
   Urate + NADH + O2 + H+ -> 5-Hydroxyisourate + H2O + NAD  (cytosol)
   Genes: kgy:EHF36_08190

70. APS:ATP adenylyltransferase, EC 2.7.7.53
   ATP + APS -> Sulfate + H+ + AppppA  (cytosol)
   Genes: ppac:PAP_04980

71. Bis(5'-Nucleosyl)-Tetraphosphatase (Symmetrical), EC 3.6.1.41
   AppppA + H2O <-> 2 ADP  (cytosol)
   Genes: lri:NCTC12151_02652

72. P1,P4-Bis(5'-Adenosyl)-Tetraphosphate Adenylohydrolase, EC 3.6.1.17, 3.6.1.61
   H2O + AppppA <-> ATP + AMP + H+  (cytosol)
   Genes: mhd:Marky_0630

73. ADP:ATP adenylyltransferase, EC 2.7.7.53
   ATP + ADP -> Phosphate + H+ + AppppA  (cytosol)
   Genes: ppac:PAP_04980

74. Phosphoribosylaminoimidazole-Succinocarboxamide Synthetase, EC 6.3.2.6
   ATP + L-Aspartate + 5'-Phosphoribosyl-4-carboxy-5-aminoimidazole -> ADP + Phosphate + 2 H+ + SAICAR  (cytosol)
   Genes: lri:NCTC12151_00984

75. Allantoate deiminase, EC 3.5.3.9
   Allantoate + H2O + 2 H+ <-> Ureidoglycine + CO2 + NH3  (cytosol)
   Genes: lri:NCTC12151_00539

76. ATP:carbamate phosphotransferase, EC 2.7.2.2
   ADP + 2 H+ + Carbamoylphosphate -> ATP + CO2 + NH3  (cytosol)
   Genes: carc:NY10_818 or lri:NCTC12151_01410 or lri:NCTC12151_02777

77. Adenylokinase, EC 2.7.4.3
   ATP + AMP + H+ <-> 2 ADP  (cytosol)
   Genes: lri:NCTC12151_01193

78. Glutamine Ribosylpyrophosphate 5-Phosphate Amidotransferase, EC 2.4.2.14
   H2O + L-Glutamine + PRPP -> PPi + L-Glutamate + H+ + 5-Phosphoribosylamine  (cytosol)
   Genes: lri:NCTC12151_02320

79. Phosphoribosylglycinamide Synthetase, EC 6.3.4.13
   5-Phosphoribosylamine + ATP + Glycine -> GAR + ADP + Phosphate + H+  (cytosol)
   Genes: lri:NCTC12151_00420

Genes: lse:F1C12_08755, anc:GBB76_10480, mee:DA075_27050, noh:G5V57_07140, lri:NCTC12151_01224, ssam:E3D00_04020, nio:NITINOP_1277, cad:Curi_c25190, gao:A2G06_08380, brr:C1N80_09495, lri:NCTC12151_01223, maqu:Maq22A_c18930, lri:NCTC12151_03108, lri:NCTC12151_00893, eio:H9L01_08020, lri:NCTC12151_02758, fsy:FsymDg_3445, rfs:C1I64_15250, lri:NCTC12151_01225, meso:BSQ44_06400, ter:Tery_3412, sulr:B649_05835, bof:FQV39_14950, dat:HRM2_24460, dfe:Dfer_0962, rpon:G3256_03585, lfs:HFV01_24045, lep:Lepto7376_4199, oac:Oscil6304_5106, len:LEP3755_10520, fri:FraEuI1c_6737, rpe:RPE_4549, lri:NCTC12151_03569, synp:Syn7502_01293, lri:NCTC12151_02780, hco:LOKO_01542, lri:NCTC12151_00847, syf:Synpcc7942_2454, lri:NCTC12151_01188, lri:NCTC12151_00931, lri:NCTC12151_01102, lri:NCTC12151_00057, epy:EpC_36140, lri:NCTC12151_02418, lri:NCTC12151_02295, lri:NCTC12151_00421, lri:NCTC12151_02417, cno:NT01CX_2320, dde:Dde_0495, gps:C427_1952, saci:Sinac_7086, mms:mma_3525, lri:NCTC12151_01204, egv:EGCR1_09505, lri:NCTC12151_00513, cst:CLOST_0588, cthi:THC_1650, tid:Thein_0147, mpy:Mpsy_0378, lri:NCTC12151_01481, lri:NCTC12151_03597, lri:NCTC12151_00420, hla:Hlac_1209, lri:NCTC12151_00892, lri:NCTC12151_01588, lri:NCTC12151_01589, lri:NCTC12151_03460, acin:CBP34_04590, lri:NCTC12151_01860, lri:NCTC12151_01983, lri:NCTC12151_00968, lri:NCTC12151_02652, lri:NCTC12151_00696, lri:NCTC12151_01742, lri:NCTC12151_01991, lri:NCTC12151_01619, sfo:Z042_13785, prag:EKN56_11205, lri:NCTC12151_02296, lri:NCTC12151_01114, csh:Closa_3590, lri:NCTC12151_02064, bana:BARAN1_0251, lri:NCTC12151_01240, lri:NCTC12151_01294, mthn:4412656_03530, lri:NCTC12151_01295, lri:NCTC12151_02571, lri:NCTC12151_00879, lri:NCTC12151_01535, psts:E05_36400, cje:Cj1394, lri:NCTC12151_00059, lri:NCTC12151_02568, lri:NCTC12151_01879, lri:NCTC12151_02761, lri:NCTC12151_00249, kgy:EHF36_08190, ppac:PAP_04980, lri:NCTC12151_00984, mhd:Marky_0630, lri:NCTC12151_00539, lri:NCTC12151_00967, carc:NY10_818, lri:NCTC12151_01410, lri:NCTC12151_02777, lri:NCTC12151_02596, lri:NCTC12151_01193, lri:NCTC12151_02320